A KEGG organism pathway
Organism: Luteibacter rhizovicinus DSM 16549 (Prokaryotes > Bacteria > other Gammaproteobacteria > Luteibacter)
The steps and any description are KEGG's general ones. This genome's genes are matched to them by orthology.

## Reaction sequence 1 (genes listed for only part of it)
Step 1: D-Erythrose 4-phosphate <=> 4-Phospho-D-erythronate. Reaction R01825. No gene is listed for this step.
Step 2: 4-Phospho-D-erythronate <=> 2-Oxo-3-hydroxy-4-phosphobutanoate. Reaction R04210. No gene is listed for this step.
Step 3: 2-Oxo-3-hydroxy-4-phosphobutanoate <=> O-Phospho-4-hydroxy-L-threonine. O-Phospho-4-hydroxy-L-threonine + 2-Oxoglutarate <=> 2-Oxo-3-hydroxy-4-phosphobutanoate + L-Glutamate (R05085, EC 2.6.1.52). Catalysed by phosphoserine aminotransferase: BJI69_14080.
Step 4: O-Phospho-4-hydroxy-L-threonine => 2-Amino-3-oxo-4-phosphonooxybutyrate. O-Phospho-4-hydroxy-L-threonine + NAD+ <=> 2-Amino-3-oxo-4-phosphonooxybutyrate + NADH + H+ (R05681, EC 1.1.1.262). Catalysed by 4-hydroxythreonine-4-phosphate dehydrogenase: BJI69_03635.
Step 5: 2-Amino-3-oxo-4-phosphonooxybutyrate => 3-Amino-2-oxopropyl phosphate. 2-Amino-3-oxo-4-phosphonooxybutyrate <=> 3-Amino-2-oxopropyl phosphate + CO2 (R07406, EC 1.1.1.262). Catalysed by 4-hydroxythreonine-4-phosphate dehydrogenase: BJI69_03635.
Step 6: 3-Amino-2-oxopropyl phosphate => Pyridoxine phosphate. 3-Amino-2-oxopropyl phosphate + 1-Deoxy-D-xylulose 5-phosphate <=> Pyridoxine phosphate + Orthophosphate + 2 H2O (R05838, EC 2.6.99.2). Catalysed by pyridoxine 5-phosphate synthase: BJI69_07185.
Step 7: Pyridoxine phosphate => Pyridoxal phosphate. Pyridoxine phosphate + Oxygen <=> Hydrogen peroxide + Pyridoxal phosphate (R00278, EC 1.4.3.5). Catalysed by pyridoxamine 5'-phosphate oxidase: BJI69_12795.

## Further reactions
  O-Phospho-4-hydroxy-L-threonine => 4-Hydroxy-L-threonine. O-Phospho-4-hydroxy-L-threonine + H2O <=> 4-Hydroxy-L-threonine + Orthophosphate (R05086, EC 4.2.3.1). Catalysed by threonine synthase: BJI69_08795.
  Pyridoxine <=> Pyridoxal. Pyridoxine + NADP+ <=> Pyridoxal + NADPH + H+ (R01708, EC 1.1.1.65). Catalysed by pyridoxine 4-dehydrogenase: BJI69_04835, BJI69_17080.
  Pyridoxine <=> Pyridoxal. Pyridoxine + Oxygen <=> Pyridoxal + Hydrogen peroxide (R01711, EC 1.4.3.5). Catalysed by pyridoxamine 5'-phosphate oxidase: BJI69_12795.
  Pyridoxamine phosphate => Pyridoxal phosphate. Pyridoxamine phosphate + H2O + Oxygen <=> Pyridoxal phosphate + Ammonia + Hydrogen peroxide (R00277, EC 1.4.3.5). Catalysed by pyridoxamine 5'-phosphate oxidase: BJI69_12795.
  Pyridoxamine <=> Pyridoxal. Pyridoxamine + H2O + Oxygen <=> Pyridoxal + Ammonia + Hydrogen peroxide (R01710, EC 1.4.3.5). Catalysed by pyridoxamine 5'-phosphate oxidase: BJI69_12795.

The pathway described above: Vitamin B6 metabolism - Luteibacter rhizovicinus DSM 16549
KEGG pathway lrz00750
Class: Metabolism > Metabolism of cofactors and vitamins
